MapMan bin: Photosynthesis > photophosphorylation > photosystem I > PS-I complex > component PsaD
Species: Zoysia japonica ssp. nagirizaki
Database: MapMan bin assignment (PLAZA 5.0)
Identifier: 1.1.4.2.4
Parent bin: Photosynthesis > photophosphorylation > photosystem I > PS-I complex

Genes assigned to this bin (2):
- Zjn_sc00013.1.g07750.1.am.mk
- Zjn_sc00014.1.g07840.1.am.mk
